MapMan bin: External stimuli response > pathogen > defense mechanisms > systemic acquired resistance (SAR) > pipecolic acid metabolism
Species: Sorghum bicolor
Database: MapMan bin assignment (PLAZA 5.0)
Identifier: 26.9.3.1.5
Parent bin: External stimuli response > pathogen > defense mechanisms > systemic acquired resistance (SAR)
Child terms with annotated genes: External stimuli response > pathogen > defense mechanisms > systemic acquired resistance (SAR) > pipecolic acid metabolism > cyclodeaminase (SARD4) (1); External stimuli response > pathogen > defense mechanisms > systemic acquired resistance (SAR) > pipecolic acid metabolism > pipecolate N-hydroxylase (FMO1) (1); External stimuli response > pathogen > defense mechanisms > systemic acquired resistance (SAR) > pipecolic acid metabolism > pipecolate oxidase (SOX) (6)

External stimuli response > pathogen > defense mechanisms > systemic acquired resistance (SAR) > pipecolic acid metabolism > cyclodeaminase (SARD4) (1):
LOC8062612

External stimuli response > pathogen > defense mechanisms > systemic acquired resistance (SAR) > pipecolic acid metabolism > pipecolate N-hydroxylase (FMO1) (1):
LOC8057671

External stimuli response > pathogen > defense mechanisms > systemic acquired resistance (SAR) > pipecolic acid metabolism > pipecolate oxidase (SOX) (6):
- LOC8079635 (probable sarcosine oxidase)
- LOC8055891 (probable sarcosine oxidase)
- LOC8077394 (probable sarcosine oxidase)
- LOC8079636 (probable sarcosine oxidase)
- LOC8054758 (probable sarcosine oxidase)
- LOC8085063 (probable sarcosine oxidase)
